Fatty acid biosynthesis in Theobroma umbraticum

Class: Lipid metabolism. Proteins placed by automatic annotation (unreviewed entries).

Member: beta-ketoacyl-[acyl-carrier-protein] synthase III (EC 2.3.1.180). Genes: LOC110415007 (A0A6J1A5Q5)
  malonyl-[ACP] + acetyl-CoA + H(+) = 3-oxobutanoyl-[ACP] + CO2 + CoA [RHEA:12080]
Member: 3-oxoacyl-[acyl-carrier-protein] reductase (EC 1.1.1.100). Genes: LOC110423377 (A0A6J1B1X5)
  a (3R)-hydroxyacyl-[ACP] + NADP(+) = a 3-oxoacyl-[ACP] + NADPH + H(+) [RHEA:17397]
Member: very-long-chain 3-oxoacyl-CoA synthase (EC 2.3.1.199). Genes: LOC110410368 (A0A6J0ZLE3), LOC110410812 (A0A6J0ZND6), LOC110410714 (A0A6J0ZPQ5), LOC110412228 (A0A6J0ZUG1), LOC110413393 (A0A6J0ZYT4), LOC110416106 (A0A6J1AA70), LOC110417656 (A0A6J1AGP5), LOC110418141 (A0A6J1AI10), LOC110418622 (A0A6J1AKI1), LOC110421245 (A0A6J1ATA7), LOC110421601 (A0A6J1AUP5), LOC110421814 (A0A6J1AVG1), LOC110421470 (A0A6J1AWG4), LOC110423174 (A0A6J1B110), LOC110425053 (A0A6J1B8H6), LOC110425114 (A0A6J1B8Q6), LOC110425189 (A0A6J1B902)
  a very-long-chain acyl-CoA + malonyl-CoA + H(+) = a very-long-chain 3-oxoacyl-CoA + CO2 + CoA [RHEA:32727]
Member: very-long-chain (3R)-3-hydroxyacyl-CoA dehydratase (EC 4.2.1.134). Genes: LOC110409145 (A0A6J0ZHU3), LOC110412442 (A0A6J0ZW85)
  a very-long-chain (3R)-3-hydroxyacyl-CoA = a very-long-chain (2E)-enoyl-CoA + H2O [RHEA:45812]
Other members. Genes: LOC110415946 (A0A6J1A984), LOC110417775 (A0A6J1AH80), LOC110426697 (A0A6J1BDR8)
